A KEGG organism pathway
Organism: Leucobacter muris (Prokaryotes > Bacteria > Actinomycetota > Leucobacter)
Derived from the reference map by orthology, which does not show that the pathway is active here.
Only part of this genome's gene assignments is listed here.

## Reactions
* 5-Carboxy-2-pentenoyl-CoA => (3S)-3-Hydroxyadipyl-CoA. 5-Carboxy-2-pentenoyl-CoA + H2O <=> (3S)-3-Hydroxyadipyl-CoA (R06942, EC 4.2.1.17). Catalysed by enoyl-CoA hydratase: Leucomu_05505.
* N-(6-Aminohexanoyl)-6-aminohexanoate => 6-Aminohexanoate. N-(6-Aminohexanoyl)-6-aminohexanoate + H2O <=> 2 6-Aminohexanoate (R00059, EC 3.5.1.46). Catalysed by 6-aminohexanoate-oligomer exohydrolase: Leucomu_04960.
* [N-(6-Aminohexanoyl)]n <=> N-(6-Aminohexanoyl)-6-aminohexanoate (R10979, EC 3.5.1.46). Catalysed by 6-aminohexanoate-oligomer exohydrolase: Leucomu_04960.

Name of this pathway: Caprolactam degradation - Leucobacter muris
KEGG pathway leu00930
Class: Metabolism > Xenobiotics biodegradation and metabolism
